Pathway: Sulfur metabolism - Vibrio tubiashii
KEGG pathway vtu00920
Organism: Vibrio tubiashii (Prokaryotes > Bacteria > other Gammaproteobacteria > Vibrio)
Derived from the reference map by orthology, which does not show that the pathway is active here.
Only part of this genome's gene assignments is listed here.
Class: Metabolism > Energy metabolism

Assimilatory sulfate reduction, sulfate => H2S (module M00176, complete in this genome)
(1) Sulfate <=> Adenylyl sulfate. ATP + Sulfate <=> Diphosphate + Adenylyl sulfate (R00529, EC 2.7.7.4). Catalysed by sulfate adenylyltransferase subunit 1: IX91_01355; sulfate adenylyltransferase subunit 2: IX91_01350.
(2) Adenylyl sulfate => 3'-Phosphoadenylyl sulfate. ATP + Adenylyl sulfate <=> ADP + 3'-Phosphoadenylyl sulfate (R00509, EC 2.7.1.25). Catalysed by adenylylsulfate kinase: IX91_01365.
(3) 3'-Phosphoadenylyl sulfate => Sulfite. Thioredoxin + 3'-Phosphoadenylyl sulfate <=> Thioredoxin disulfide + Sulfite + Adenosine 3',5'-bisphosphate (R02021, EC 1.8.4.8). Catalysed by phosphoadenosine phosphosulfate reductase: IX91_01480.
(4) Sulfite <=> Hydrogen sulfide. Hydrogen sulfide + 3 NADP+ + 3 H2O <=> Sulfite + 3 NADPH + 3 H+ (R00858, EC 1.8.1.2). Catalysed by sulfite reductase (NADPH) flavoprotein alpha-component: cysJ (IX91_01470); sulfite reductase (NADPH) hemoprotein beta-component: IX91_01475.

Cysteine biosynthesis, serine => cysteine (module M00021, complete in this genome)
(1) L-Serine => O-Acetyl-L-serine. L-Serine + Acetyl-CoA <=> O-Acetyl-L-serine + CoA (R00586, EC 2.3.1.30). Catalysed by serine O-acetyltransferase: cysE (IX91_14255).
(2) O-Acetyl-L-serine + Hydrogen sulfide => L-Cysteine. O-Acetyl-L-serine + Hydrogen sulfide <=> L-Cysteine + Acetate (R00897, EC 2.5.1.47). Catalysed by cysteine synthase: IX91_09945, IX91_11550.

Further reactions
  3'-Phosphoadenylyl sulfate => Adenylyl sulfate. 3'-Phosphoadenylyl sulfate + H2O <=> Adenylyl sulfate + Orthophosphate (R00508, EC 3.1.3.7). Catalysed by 3'(2'), 5'-bisphosphate nucleotidase: IX91_00470.
  O-Succinyl-L-homoserine + Hydrogen sulfide => Succinate + L-Homocysteine. O-Succinyl-L-homoserine + Hydrogen sulfide <=> L-Homocysteine + Succinate (R01288, EC 2.5.1.48). Catalysed by cystathionine gamma-synthase: IX91_14385.
  Thiosulfate => Sulfite. Thiosulfate + Cyanide ion <=> Sulfite + Thiocyanate (R01931, EC 2.8.1.1). Catalysed by thiosulfate/3-mercaptopyruvate sulfurtransferase: IX91_19125; thiosulfate sulfurtransferase: IX91_14555; thiosulfate sulfurtransferase: IX91_16180.
  L-Homoserine => O-Succinyl-L-homoserine. Succinyl-CoA + L-Homoserine <=> CoA + O-Succinyl-L-homoserine (R01777, EC 2.3.1.46). Catalysed by homoserine O-succinyltransferase/O-acetyltransferase: IX91_07010.

Other genes on the map
  IX91_19980: taurine ABC transporter ATPase [K15555; EC 7.6.2.14]

Modules complete in this genome
  Cysteine biosynthesis, serine => cysteine (M00021)
  Assimilatory sulfate reduction, sulfate => H2S (M00176)
